Phospholipid biosynthesis in Simplicispira suum SC1-8

Genome GCF_003008595.1 (Betaproteobacteria); 6 of 8 orthologous groups present.

- PlsC, 1-acyl-sn-glycerol-3-phosphate acyltransferase (COG0204; EC 2.3.1.51): C6571_RS11170 (WP_106446743.1, 290 aa)
- CdsA, CDP-diglyceride synthetase (COG0575; EC 2.7.7.41): C6571_RS01095 (WP_106445065.1, 283 aa)
- Cls, Phosphatidylserine/phosphatidylglycerophosphate/cardiolipin synthase (COG1502; EC 2.7.8.8): C6571_RS01600 (WP_106445149.1, 520 aa), C6571_RS03785 (WP_106445507.1, 406 aa), C6571_RS04660 (WP_106445662.1, 420 aa), C6571_RS12485 (WP_106446969.1, 602 aa), C6571_RS17120 (WP_106447760.1, 486 aa), C6571_RS18230 (WP_106448351.1, 202 aa)
- PgsA, Phosphatidylglycerophosphate synthase (COG0558; EC 2.7.8.5): C6571_RS00525 (WP_106444938.1, 188 aa)
- PgpA, Phosphatidylglycerophosphatase A (COG1267; EC 3.1.3.27): C6571_RS05695 (WP_106445836.1, 183 aa)
- PgpB, Membrane-associated phospholipid phosphatase (COG0671; EC 3.1.3.27): C6571_RS02025 (WP_106445216.1, 181 aa)
Not found in this genome: PlsB (COG2937), Psd (COG0688)
